Tetrahydrofolate interconversion in Eimeria brunetti

Class: One-carbon metabolism. Proteins placed by automatic annotation (unreviewed entries).

Member: glycine hydroxymethyltransferase (EC 2.1.2.1). Genes: EBH_0019260 (U6LFV2)
  (6R)-5,10-methylene-5,6,7,8-tetrahydrofolate + glycine + H2O = (6S)-5,6,7,8-tetrahydrofolate + L-serine [RHEA:15481]
